Regulon: Vang04g13170 targets
Species: Vigna angularis
Database: PlantRegMap
Method: promoter motif matches that lie in conserved elements or pass the FunTFBS conservation filter

Targets with a functional binding site (FunTFBS) (41):
Vang0010ss00920, Vang04g09030, Vang0057ss01600, Vang0045ss01510, Vang01g14330, Vang0022ss01620, Vang0665s00020, Vang1034s00010, Vang06g11630, Vang0694s00010, Vang10g05950, Vang04g12160, Vang02g13880, Vang06g05040, Vang0087s00190, Vang06g07450, Vang05g00720, Vang0070s00110, Vang02g08190, Vang0010ss00620, Vang0041s00510, Vang0815s00010, Vang04g08910, Vang11g17400, Vang0002ss00640,
Vang06g23450, Vang02g14200, Vang05g05940, Vang01g08190, Vang06g20370, Vang01g10720, Vang0016ss00040, Vang01g10440, Vang0058ss00240, Vang0121s00210, Vang1001s00010, Vang0027ss00940, Vang04g05020, Vang03g09950, Vang07g02060, Vang11g04380

Targets with a motif in a conserved element (126):
Vang0002ss01270, Vang0004ss00610, Vang0004ss00840, Vang0005s00070, Vang0005s00640, Vang0010ss00160, Vang0010ss01130, Vang0010ss02510, Vang0010ss02690, Vang0010ss02940, Vang0016ss00050, Vang0022ss00500, Vang0022ss02480, Vang0026ss00430, Vang0027ss00420, Vang0027ss00650, Vang0030ss00150, Vang0032ss00130, Vang0032ss00940, Vang0032ss01830, Vang0039ss01840, Vang0041s00010, Vang0057s00240, Vang0069ss01500, Vang0069ss01550,
Vang0071ss00420, Vang0071ss00940, Vang0126s00070, Vang0134s00260, Vang0145s00130, Vang0156s00380, Vang01g03180, Vang01g03310, Vang01g04470, Vang01g07840, Vang01g11710, Vang0204s00230, Vang0238s00150, Vang02g01130, Vang02g02460, Vang02g02650, Vang02g03730, Vang02g04750, Vang02g04930, Vang02g12830, Vang0363s00060, Vang0364s00190, Vang03g02540, Vang03g05510, Vang03g05980,
Vang03g07930, Vang03g09420, Vang03g11240, Vang03g11290, Vang03g11940, Vang03g12600, Vang03g14830, Vang03g18160, Vang0481s00010, Vang04g00510, Vang04g01140, Vang04g04910, Vang04g06270, Vang04g06610, Vang04g08250, Vang04g10800, Vang04g12030, Vang04g12080, Vang04g12730, Vang04g13940, Vang0578s00040, Vang05g01590, Vang05g01770, Vang05g03960, Vang05g07870,
Vang05g07980, Vang05g08970, Vang05g09360, Vang0652s00030, Vang0693s00080, Vang06g00970, Vang06g03020, Vang06g03470, Vang06g04980, Vang06g05400, Vang06g06810, Vang06g06900, Vang06g07150, Vang06g10810, Vang06g11960, Vang06g13710, Vang06g13830, Vang06g14320, Vang06g14650, Vang06g15680, Vang06g16100, Vang06g17930, Vang06g18300, Vang06g25000, Vang07g03180,
Vang07g04820, Vang0820s00010, Vang0868s00050, Vang08g00200, Vang08g00560, Vang08g02850, Vang0914s00010, Vang09g00970, Vang09g04500, Vang09g04590, Vang09g05630, Vang09g06940, Vang10g00080, Vang10g00260, Vang10g01360, Vang10g04640, Vang10g05080, Vang10g05170, Vang11g04590, Vang11g08820, Vang11g09620, Vang11g10570, Vang11g11080, Vang11g12980, Vang11g15840,
Vang11g17450
